1-deoxy-D-xylulose 5-phosphate biosynthesis in Cupriavidus nantongensis

Class: Metabolic intermediate biosynthesis. Proteins placed by automatic annotation (unreviewed entries).

Sub-pathway: 1-deoxy-D-xylulose 5-phosphate from D-glyceraldehyde 3-phosphate and pyruvate
Step 1 of 1: 1-deoxy-D-xylulose-5-phosphate synthase (EC 2.2.1.7). Genes: dxs (A2G96_17305, A0A142JMN8)
  D-glyceraldehyde 3-phosphate + pyruvate + H(+) = 1-deoxy-D-xylulose 5-phosphate + CO2 [RHEA:12605]
